A KEGG organism pathway
Organism: Balaenoptera acutorostrata scammoni (minke whale) (Eukaryotes > Animals > Mammals > Artiodactyla)
Derived from the reference map by orthology, which does not show that the pathway is active here.

[Interactions and regulation (reference wiring, genes placed by orthology)]
GSK3B has lost its interaction with CTNNB1.
CTNNB1 activates TCF7 group (TCF7, TCF7L1, TCF7L2, LEF1).
TCF7 group induces expression of BIRC5, MYC and CCND1.
KRAS activates PIK3CA group (PIK3CA, PIK3CB, PIK3CD, PIK3R1, PIK3R3, PIK3R2), BRAF/RAF1/ARAF and RALGDS.
PIK3CA group activates AKT3/AKT2/AKT1.
AKT3/AKT2/AKT1 phosphorylates GSK3B, BAD and CASP9.
BRAF/RAF1/ARAF phosphorylates MAP2K1/MAP2K2.
MAP2K1/MAP2K2 phosphorylates MAPK1/MAPK3.
MAPK1/MAPK3 phosphorylates JUN/103014668 [JUN], FOS and MYC.
MYC induces expression of CCND1.
FOS induces expression of CCND1.
JUN/103014668 [JUN] induces expression of CCND1.
RALGDS activates RALA/RALB.
RALA/RALB activates RAC1 group (RAC1, RAC2, RAC3, RHOA).
RAC1 group activates MAPK8/MAPK9/MAPK10.
The complex of TGFBR1 + TGFBR2 has lost its interaction with SMAD2/SMAD3.
SMAD2/SMAD3 binds SMAD4.
CASP3/LOC102999375 activates DCC.
DCC has lost its interaction with the complex of CASP9 + APPL1.
The complex of CASP9 + APPL1 has lost its interaction with CASP3/LOC102999375.
BAX inhibits BCL2.
EGF activates EGFR.
EGFR activates GRB2.
EGFR indirectly activates PIK3CA group.
GRB2 activates SOS1/SOS2.
SOS1/SOS2 activates HRAS/KRAS/NRAS.
HRAS/KRAS/NRAS activates BRAF/RAF1/ARAF.
BRAF/RAF1/ARAF activates MAP2K1/MAP2K2 by phosphorylation.
MAP2K1/MAP2K2 activates MAPK1/MAPK3 by phosphorylation.
PIK3CA group activates Phosphatidylinositol-3,4,5-trisphosphate.
Phosphatidylinositol-3,4,5-trisphosphate activates AKT3/AKT2/AKT1.
AKT3/AKT2/AKT1 activates MTOR.
MTOR activates RPS6KB2/RPS6KB1.
PMAIP1 inhibits BCL2.
BCL2L11 inhibits BCL2.
BAD inhibits BCL2.
BBC3 inhibits BCL2.
TP53 has lost its interaction with CDKN1A, GADD45G/GADD45B/GADD45A, BAX, BAK1, DDB2 and POLK.
TGFA activates EGFR.
EREG activates EGFR.
AREG activates EGFR.

[Genes]
PIK3CA (103012691): phosphatidylinositol-4,5-bisphosphate 3-kinase catalytic subunit alpha [K00922; EC 2.7.1.153]
PIK3CB (103012931): phosphatidylinositol-4,5-bisphosphate 3-kinase catalytic subunit beta [K00922; EC 2.7.1.153]
PIK3CD (103014043): phosphatidylinositol-4,5-bisphosphate 3-kinase catalytic subunit delta [K00922; EC 2.7.1.153]
APC (103001169): APC, WNT signaling pathway regulator [K02085]
APC2 (103014178): APC2, WNT signaling pathway regulator [K02085]
CTNNB1 (103019097): catenin beta 1 [K02105]
AXIN1 (103006014): axin 1 [K02157]
BAD (103005702): BCL2 associated agonist of cell death [K02158]
BAX (103019528): BCL2 associated X, apoptosis regulator [K02159]
BCL2 (103015542): BCL2, apoptosis regulator [K02161]
LOC102999375 (102999375): caspase 3 [K02187; EC 3.4.22.56]
CASP3 (103019939): caspase 3 [K02187; EC 3.4.22.56]
TCF7 (103018264): transcription factor 7 (T-cell specific, HMG-box) [K02620]
PIK3R1 (103007464): phosphoinositide-3-kinase regulatory subunit 1 [K02649]
PIK3R3 (103008077): phosphoinositide-3-kinase regulatory subunit 3 [K02649]
PIK3R2 (103009307): phosphoinositide-3-kinase regulatory subunit 2 [K02649]
HRAS (103006545): HRas proto-oncogene, GTPase [K02833]
GSK3B (102998893): glycogen synthase kinase 3 beta [K03083; EC 2.7.11.26]
SOS1 (102999196): SOS Ras/Rac guanine nucleotide exchange factor 1 [K03099]
SOS2 (103019365): SOS Ras/Rho guanine nucleotide exchange factor 2 [K03099]
POLK (103009875): DNA polymerase kappa [K03511; EC 2.7.7.7]
EGF (103004366): epidermal growth factor [K04357]
EGFR (103017029): epidermal growth factor receptor [K04361; EC 2.7.10.1]
GRB2 (103010512): growth factor receptor bound protein 2 [K04364]
BRAF (103002372): B-Raf proto-oncogene, serine/threonine kinase [K04365; EC 2.7.11.1]
RAF1 (103014337): Raf-1 proto-oncogene, serine/threonine kinase [K04366; EC 2.7.11.1]
MAP2K1 (103017381): mitogen-activated protein kinase kinase 1 [K04368; EC 2.7.12.2]
MAP2K2 (103018627): mitogen-activated protein kinase kinase 2 [K04369; EC 2.7.12.2]
MAPK1 (102999619): mitogen-activated protein kinase 1 [K04371; EC 2.7.11.24]
MAPK3 (103002590): mitogen-activated protein kinase 3 [K04371; EC 2.7.11.24]
MYC (103016933): v-myc avian myelocytomatosis viral oncogene homolog [K04377]
FOS (102997242): Fos proto-oncogene, AP-1 transcription factor subunit [K04379]
AXIN2 (103006133): axin 2 [K04385]
TGFBR2 (103005777): transforming growth factor beta receptor 2 [K04388; EC 2.7.11.30]
RAC1 (103007995): ras-related C3 botulinum toxin substrate 1 (rho family, small GTP binding protein Rac1) [K04392]
CASP9 (103010071): caspase 9 [K04399; EC 3.4.22.62]
GADD45G (103012188): growth arrest and DNA damage inducible gamma [K04402]
GADD45B (103016967): growth arrest and DNA damage inducible beta [K04402]
GADD45A (103020367): growth arrest and DNA damage inducible alpha [K04402]
MAPK8 (102997603): mitogen-activated protein kinase 8 [K04440; EC 2.7.11.24]
MAPK9 (103007019): mitogen-activated protein kinase 9 [K04440; EC 2.7.11.24]
MAPK10 (103008728): mitogen-activated protein kinase 10 [K04440; EC 2.7.11.24]
JUN (103001311): transcription factor AP-1-like [K04448]
103014668: transcription factor AP-1-like [K04448]
TP53 (103003426): tumor protein p53 [K04451]
AKT3 (103002026): AKT serine/threonine kinase 3 [K04456; EC 2.7.11.1]
AKT2 (103004139): AKT serine/threonine kinase 2 [K04456; EC 2.7.11.1]
AKT1 (103013147): AKT serine/threonine kinase 1 [K04456; EC 2.7.11.1]
TCF7L1 (103010166): transcription factor 7 like 1 [K04490]
TCF7L2 (103010923): transcription factor 7 like 2 [K04491]
LEF1 (103020844): lymphoid enhancer binding factor 1 [K04492]
SMAD2 (103005078): SMAD family member 2 [K04500]
SMAD4 (103014916): SMAD family member 4 [K04501]
CCND1 (103013404): cyclin D1 [K04503]
RHOA (103019793): ras homolog family member A [K04513]
TGFBR1 (102999446): transforming growth factor beta receptor 1 [K04674; EC 2.7.11.30]
RPS6KB2 (102998750): ribosomal protein S6 kinase B2 [K04688; EC 2.7.11.1]
RPS6KB1 (103019799): ribosomal protein S6 kinase B1 [K04688; EC 2.7.11.1]
CDKN1A (103005082): cyclin dependent kinase inhibitor 1A [K06625]
DCC (103015196): deleted in colorectal carcinoma [K06765]
MTOR (103004460): mechanistic target of rapamycin [K07203; EC 2.7.11.1]
KRAS (103015457): KRAS proto-oncogene, GTPase [K07827]
NRAS (103004931): neuroblastoma RAS viral oncogene homolog [K07828]
RALA (103013487): RAS like proto-oncogene A [K07834]
RALB (103003598): RAS like proto-oncogene B [K07835]
RAC2 (103006132): ras-related C3 botulinum toxin substrate 2 (rho family, small GTP binding protein Rac2) [K07860]
RAC3 (103019253): ras-related C3 botulinum toxin substrate 3 (rho family, small GTP binding protein Rac3) [K07861]
BIRC5 (103012250): baculoviral IAP repeat containing 5 [K08731]
RALGDS (103008135): ral guanine nucleotide dissociation stimulator [K08732]
APPL1 (103012463): adaptor protein, phosphotyrosine interacting with PH domain and leucine zipper 1 [K08733]
MLH1 (103015439): mutL homolog 1 [K08734]
MSH2 (102999324): mutS homolog 2 [K08735]
MSH3 (103019393): mutS homolog 3 [K08736]
MSH6 (102999040): mutS homolog 6 [K08737]
102999215: cytochrome c-like [K08738]
103003361: cytochrome c-like [K08738]
103004375: cytochrome c-like [K08738]
103017780: cytochrome c 2-like [K08738]
TGFA (103010563): transforming growth factor alpha [K08774]
ARAF (103020975): A-Raf proto-oncogene, serine/threonine kinase [K08845; EC 2.7.11.1]
AREG (103002922): amphiregulin [K09782]
EREG (103003402): epiregulin [K09784]
PMAIP1 (103009672): phorbol-12-myristate-13-acetate-induced protein 1 [K10131]
BBC3 (103003912): Bcl-2-binding component 3 [K10132]
DDB2 (103017537): damage specific DNA binding protein 2 [K10140]
TGFB1 (103002687): transforming growth factor beta 1 [K13375]
TGFB2 (103001453): transforming growth factor beta 2 [K13376]
TGFB3 (103001029): transforming growth factor beta 3 [K13377]
BAK1 (102999845): putative Bcl-2 homologous antagonist/killer 2-like [K14021]
BCL2L11 (103003003): BCL2 like 11 [K16341]
SMAD3 (103019152): SMAD family member 3 [K23605]

The pathway described above: Colorectal cancer - Balaenoptera acutorostrata scammoni (minke whale)
KEGG pathway bacu05210
Class: Human Diseases > Cancer: specific types

Colorectal cancer (CRC) is the second largest cause of cancer-related deaths in Western countries. CRC arises from the colorectal epithelium as a result of the accumulation of genetic alterations in defined oncogenes and tumour suppressor genes (TSG). Two major mechanisms of genomic instability have been identified in sporadic CRC progression. The first, known as chromosomal instability (CIN), results from a series of genetic changes that involve the activation of oncogenes such as K-ras and inactivation of TSG such as p53, DCC/Smad4, and APC. The second, known as microsatellite instability (MSI), results from inactivation of the DNA mismatch repair genes MLH1 and/or MSH2 by hypermethylation of their promoter, and secondary mutation of genes with coding microsatellites, such as transforming growth factor receptor II (TGF-RII) and BAX. Hereditary syndromes have germline mutations in specific genes (mutation in the tumour suppressor gene APC on chromosome 5q in FAP, mutated DNA mismatch repair genes in HNPCC).
